Organism: Thermococcus celericrescens. Proteins placed by automatic annotation (unreviewed entries).

Member: diphthine synthase (EC 2.1.1.98). Genes: dphB (APY94_03860, A0A100XYU0)
  2-[(3S)-amino-3-carboxypropyl]-L-histidyl-[translation elongation factor 2] + 3 S-adenosyl-L-methionine = diphthine-[translation elongation factor 2] + 3 S-adenosyl-L-homocysteine + 3 H(+) [RHEA:36415]
Member: 2-(3-amino-3-carboxypropyl)histidine synthase (EC 2.5.1.108). Genes: APY94_09420 (A0A117IT50)
  L-histidyl-[translation elongation factor 2] + S-adenosyl-L-methionine = 2-[(3S)-amino-3-carboxypropyl]-L-histidyl-[translation elongation factor 2] + S-methyl-5'-thioadenosine + H(+) [RHEA:36783]

Pathway: peptidyl-diphthamide biosynthesis (protein modification) in Thermococcus celericrescens.
